L-valine degradation in Brassica napus

Class: Amino-acid degradation. Proteins placed by automatic annotation (unreviewed entries).

Member: 3-hydroxyisobutyrate dehydrogenase (EC 1.1.1.31). Genes: BnaC03g64520D (GSBRNA2T00037375001, A0A078GQD4)
  3-hydroxy-2-methylpropanoate + NAD(+) = 2-methyl-3-oxopropanoate + NADH + H(+) [RHEA:17681]
